CTP biosynthesis via de novo pathway in Clostridium cavendishii DSM 21758

Class: Pyrimidine metabolism. Proteins placed by automatic annotation (unreviewed entries).

Sub-pathway: UDP from UMP (UMPK route)
Step 1 of 1: UMP kinase (EC 2.7.4.22). Genes: pyrH (SAMN02745163_03612, A0A1M6RKW7)
  UMP + ATP = UDP + ADP [RHEA:24400]

Sub-pathway: CTP from UDP
Step 2 of 2: CTP synthase (glutamine hydrolyzing) (EC 6.3.4.2). Genes: pyrG (SAMN02745163_04183, A0A1M6U5S7)
  UTP + L-glutamine + ATP + H2O = CTP + L-glutamate + ADP + phosphate + 2 H(+) [RHEA:26426]
  UTP + NH4(+) + ATP = CTP + ADP + phosphate + 2 H(+) [RHEA:16597]
  L-glutamine + H2O = L-glutamate + NH4(+) [RHEA:15889]
